Organism: Glycine max
Source: MapMan bin assignment (MapMan store resource 533)

Genes assigned to this bin (2):
- LOC100306359 (sm-like protein LSM5)
- LOC100527929 (sm-like protein LSM5)

MapMan bin: RNA processing > pre-RNA splicing > U2-type-intron-specific major spliceosome > U6-associated LSm accessory ribonucleoprotein complex > component LSm5
Identifier: 16.1.1.7.5
Parent bin: RNA processing > pre-RNA splicing > U2-type-intron-specific major spliceosome > U6-associated LSm accessory ribonucleoprotein complex
